Pathway: Amino sugar and nucleotide sugar metabolism - Serratia proteamaculans
KEGG pathway spe00520
Organism: Serratia proteamaculans (Prokaryotes > Bacteria > Enterobacteria > Serratia)
Derived from the reference map by orthology, which does not show that the pathway is active here.
Class: Metabolism > Glycan biosynthesis and metabolism

UDP-MurNAc biosynthesis, Fru-6P => UDP-MurNAc (module M00995, complete in this genome):
(1) D-Fructose 6-phosphate => D-Glucosamine 6-phosphate. L-Glutamine + D-Fructose 6-phosphate <=> L-Glutamate + D-Glucosamine 6-phosphate (R00768, EC 2.6.1.16). Catalysed by glutamine---fructose-6-phosphate transaminase (isomerizing): Spro_0011.
(2) D-Glucosamine 6-phosphate <=> alpha-D-Glucosamine 1-phosphate. alpha-D-Glucosamine 1-phosphate <=> D-Glucosamine 6-phosphate (R02060, EC 5.4.2.10). Catalysed by phosphoglucosamine mutase: Spro_0485.
(3) alpha-D-Glucosamine 1-phosphate => N-Acetyl-alpha-D-glucosamine 1-phosphate. Acetyl-CoA + alpha-D-Glucosamine 1-phosphate <=> CoA + N-Acetyl-alpha-D-glucosamine 1-phosphate (R05332, EC 2.3.1.157). Catalysed by bifunctional UDP-N-acetylglucosamine pyrophosphorylase / glucosamine-1-phosphate N-acetyltransferase: Spro_0010.
(4) N-Acetyl-alpha-D-glucosamine 1-phosphate => UDP-N-acetyl-alpha-D-glucosamine. UTP + N-Acetyl-alpha-D-glucosamine 1-phosphate <=> Diphosphate + UDP-N-acetyl-alpha-D-glucosamine (R00416, EC 2.7.7.23). Catalysed by bifunctional UDP-N-acetylglucosamine pyrophosphorylase / glucosamine-1-phosphate N-acetyltransferase: Spro_0010.
(5) UDP-N-acetyl-alpha-D-glucosamine => UDP-N-acetyl-3-(1-carboxyvinyl)-D-glucosamine. Phosphoenolpyruvate + UDP-N-acetyl-alpha-D-glucosamine <=> UDP-N-acetyl-3-(1-carboxyvinyl)-D-glucosamine + Orthophosphate (R00660, EC 2.5.1.7). Catalysed by UDP-N-acetylglucosamine 1-carboxyvinyltransferase: Spro_4354.
(6) UDP-N-acetyl-3-(1-carboxyvinyl)-D-glucosamine => UDP-N-acetylmuramate. UDP-N-acetylmuramate + NAD+ <=> UDP-N-acetyl-3-(1-carboxyvinyl)-D-glucosamine + NADH + H+ (R03191, EC 1.3.1.98). Catalysed by UDP-N-acetylmuramate dehydrogenase: Spro_0267. Alternatively: UDP-N-acetylmuramate + NADP+ <=> UDP-N-acetyl-3-(1-carboxyvinyl)-D-glucosamine + NADPH + H+ (R03192, EC 1.3.1.98). Catalysed by UDP-N-acetylmuramate dehydrogenase: Spro_0267.

UDP-Glc biosynthesis, Glc => UDP-Glc (module M00549, complete in this genome):
(1) alpha-D-Glucose => alpha-D-Glucose 6-phosphate. ATP + alpha-D-Glucose <=> ADP + alpha-D-Glucose 6-phosphate (R01786, EC 2.7.1.2). Catalysed by glucokinase: Spro_3407.
(2) alpha-D-Glucose 6-phosphate <=> D-Glucose 1-phosphate. D-Glucose 1-phosphate <=> alpha-D-Glucose 6-phosphate (R00959, EC 5.4.2.2). Catalysed by phosphoglucomutase: Spro_1241.
(3) D-Glucose 1-phosphate <=> UDP-glucose. UTP + D-Glucose 1-phosphate <=> Diphosphate + UDP-glucose (R00289, EC 2.7.7.9). Catalysed by UTP--glucose-1-phosphate uridylyltransferase: Spro_1581, Spro_1582, Spro_2709.

GDP-Man biosynthesis, Fru-6P => GDP-Man (module M01000, complete in this genome):
(1) D-Fructose 6-phosphate <=> D-Mannose 6-phosphate. D-Mannose 6-phosphate <=> D-Fructose 6-phosphate (R00772, EC 5.3.1.8). Catalysed by mannose-6-phosphate isomerase: Spro_2277.
(2) D-Mannose 6-phosphate <=> D-Mannose 1-phosphate (R01818, EC 5.4.2.8). Catalysed by phosphomannomutase: Spro_1600.
(3) D-Mannose 1-phosphate <=> GDP-mannose. GTP + D-Mannose 1-phosphate <=> Diphosphate + GDP-mannose (R00885, EC 2.7.7.13). Catalysed by mannose-1-phosphate guanylyltransferase: Spro_1599.

UDP-Gal biosynthesis, Gal => UDP-Gal (module M00554, complete in this genome):
(1) alpha-D-Galactose => alpha-D-Galactose 1-phosphate. ATP + alpha-D-Galactose <=> ADP + alpha-D-Galactose 1-phosphate (R01092, EC 2.7.1.6). Catalysed by galactokinase: Spro_1291.
(2) alpha-D-Galactose 1-phosphate <=> UDP-alpha-D-galactose. UDP-glucose + alpha-D-Galactose 1-phosphate <=> D-Glucose 1-phosphate + UDP-alpha-D-galactose (R00955, EC 2.7.7.12). Catalysed by UDPglucose--hexose-1-phosphate uridylyltransferase: Spro_1292.

UDP-GlcA/GalA biosynthesis, UDP-Glc => UDP-GlcA => UDP-GalA (module M00999, complete in this genome):
(1) UDP-glucose => UDP-glucuronate. UDP-glucose + H2O + 2 NAD+ <=> UDP-glucuronate + 2 NADH + 2 H+ (R00286, EC 1.1.1.22). Catalysed by UDPglucose 6-dehydrogenase: Spro_2708.
(2) UDP-glucuronate <=> UDP-D-galacturonate (R01385, EC 5.1.3.6). Catalysed by UDP-glucuronate 4-epimerase: Spro_2707.

Further reactions:
- 1,6-Anhydro-N-acetyl-beta-muramate => N-Acetylmuramic acid 6-phosphate. ATP + 1,6-Anhydro-N-acetyl-beta-muramate + H2O <=> ADP + N-Acetylmuramic acid 6-phosphate (R12755, EC 2.7.1.170). Catalysed by anhydro-N-acetylmuramic acid kinase: Spro_2216.
- N-Acetyl-D-glucosamine => N-Acetyl-D-glucosamine 6-phosphate. ATP + N-Acetyl-D-glucosamine <=> ADP + N-Acetyl-D-glucosamine 6-phosphate (R01201, EC 2.7.1.59). Catalysed by N-acetylglucosamine kinase: Spro_2004, Spro_2576.
- UDP-glucose <=> UDP-alpha-D-galactose (R00291, EC 5.1.3.2). Catalysed by UDP-glucose 4-epimerase: Spro_1161, Spro_1234, Spro_1601.
- D-Glucosamine 6-phosphate => D-Fructose 6-phosphate. D-Glucosamine 6-phosphate + H2O <=> D-Fructose 6-phosphate + Ammonia (R00765, EC 3.5.99.6). Catalysed by glucosamine-6-phosphate deaminase: Spro_1227.
- UDP-N-acetyl-alpha-D-glucosamine <=> UDP-N-acetyl-D-mannosamine (R00420, EC 5.1.3.14). Catalysed by UDP-N-acetylglucosamine 2-epimerase (non-hydrolysing): Spro_0163.
- Chitin => N-Acetyl-D-glucosamine. Chitin + H2O <=> N-Acetyl-D-glucosamine + Chitin (R01206, EC 3.2.1.14). Catalysed by chitinase: Spro_0137, Spro_1223, Spro_2725, Spro_3476.
- N-Acetyl-D-glucosamine 6-phosphate => D-Glucosamine 6-phosphate. N-Acetyl-D-glucosamine 6-phosphate + H2O <=> D-Glucosamine 6-phosphate + Acetate (R02059, EC 3.5.1.25). Catalysed by N-acetylglucosamine-6-phosphate deacetylase: Spro_1226.
- N-Acetyl-D-glucosamine => N-Acetyl-D-glucosamine 6-phosphate. Protein N(pi)-phospho-L-histidine + N-Acetyl-D-glucosamine <=> Protein histidine + N-Acetyl-D-glucosamine 6-phosphate (R05199, EC 2.7.1.193). Catalysed by sugar PTS system EIIA component: Spro_3450; N-acetylglucosamine PTS system EIICBA or EIICB component: Spro_1228.
- Chitin => Chitobiose. Chitin + H2O <=> Chitobiose + Chitin (R02334, EC 3.2.1.14). Catalysed by chitinase: Spro_0137, Spro_1223, Spro_2725, Spro_3476.
- Chitobiose => N-Acetyl-D-glucosamine. Chitobiose + H2O <=> 2 N-Acetyl-D-glucosamine (R00022, EC 3.2.1.52). Catalysed by beta-N-acetylhexosaminidase: Spro_1924; hexosaminidase: Spro_0536, Spro_1232.
- N-Acetylmuramic acid 6-phosphate <=> N-Acetyl-D-glucosamine 6-phosphate. (R)-Lactate + N-Acetyl-D-glucosamine 6-phosphate <=> N-Acetylmuramic acid 6-phosphate + H2O (R08555, EC 4.2.1.126). Catalysed by N-acetylmuramic acid 6-phosphate etherase: Spro_3661.
- N-Acetylmuramate => N-Acetylmuramic acid 6-phosphate. N-Acetylmuramate + Protein N(pi)-phospho-L-histidine <=> N-Acetylmuramic acid 6-phosphate + Protein histidine (R08559, EC 2.7.1.192). Catalysed by sugar PTS system EIIA component: Spro_3450.
- alpha-D-Glucose 6-phosphate <=> beta-D-Fructose 6-phosphate (R02740, EC 5.3.1.9). Catalysed by glucose-6-phosphate isomerase: Spro_4477; glucose-6-phosphate isomerase, archaeal: Spro_4276, Spro_4277.
- alpha-D-Glucose 6-phosphate <=> D-Fructose 6-phosphate (R13199, EC 5.3.1.9). Catalysed by glucose-6-phosphate isomerase: Spro_4477; glucose-6-phosphate isomerase, archaeal: Spro_4276, Spro_4277.
- D-Glucose 1-phosphate <=> ADP-glucose. ATP + D-Glucose 1-phosphate <=> Diphosphate + ADP-glucose (R00948, EC 2.7.7.27). Catalysed by glucose-1-phosphate adenylyltransferase: Spro_4645.
- D-Glucose 1-phosphate => dTDP-glucose. dTTP + D-Glucose 1-phosphate <=> Diphosphate + dTDP-glucose (R02328, EC 2.7.7.24). Catalysed by glucose-1-phosphate thymidylyltransferase: Spro_0166.
- D-Mannose => D-Mannose 6-phosphate. Protein N(pi)-phospho-L-histidine + D-Mannose <=> Protein histidine + D-Mannose 6-phosphate (R02630, EC 2.7.1.191). Catalysed by mannose PTS system EIIA component: Spro_4281; mannose PTS system EIIAB component: Spro_2813; mannose PTS system EIIC component: Spro_2814, Spro_4279; mannose PTS system EIID component: Spro_2815.
- D-Fructose => D-Fructose 6-phosphate. ATP + D-Fructose <=> ADP + D-Fructose 6-phosphate (R00760, EC 2.7.1.4). Catalysed by fructokinase: Spro_1036, Spro_4203.
- D-Glucose => alpha-D-Glucose 6-phosphate. Protein N(pi)-phospho-L-histidine + D-Glucose <=> Protein histidine + alpha-D-Glucose 6-phosphate (R02738, EC 2.7.1.199). Catalysed by sugar PTS system EIIA component: Spro_3450; glucose PTS system EIICB or EIICBA component: Spro_1914; maltose/glucose PTS system EIICB component: Spro_2263.
- N-Acetyl-D-galactosamine => N-Acetyl-D-galactosamine 6-phosphate. N-Acetyl-D-galactosamine + Protein N(pi)-phospho-L-histidine <=> N-Acetyl-D-galactosamine 6-phosphate + Protein histidine (R08366, EC 2.7.1.-). Catalysed by N-acetylgalactosamine PTS system EIIA component: Spro_3844; N-acetylgalactosamine PTS system EIIB component: Spro_3847; N-acetylgalactosamine PTS system EIIC component: Spro_3846; N-acetylgalactosamine PTS system EIID component: Spro_3845.
- D-Galactosamine => D-Galactosamine 6-phosphate. D-Galactosamine + Protein N(pi)-phospho-L-histidine <=> D-Galactosamine 6-phosphate + Protein histidine (R08367, EC 2.7.1.-). Catalysed by N-acetylgalactosamine PTS system EIIA component: Spro_3844.

Compounds on the reference map, across all species:
UDP-glucose; D-Glucose; UDP-N-acetyl-alpha-D-glucosamine; UDP-alpha-D-galactose; D-Fructose 6-phosphate; D-Fructose; GDP-mannose; D-Glucose 1-phosphate; N-Acetyl-D-glucosamine; D-Mannose; UDP-glucuronate; D-Xylose; UDP-D-xylose; D-Glucuronate; UDP-N-acetyl-D-galactosamine; D-Arabinose; L-Arabinose; alpha-D-Glucose; D-Mannose 6-phosphate; GDP-L-fucose; D-Glucosamine; D-Galacturonate; D-Glucosamine 6-phosphate; N-Acetyl-D-glucosamine 6-phosphate; GDP-glucose; alpha-D-Galactose 1-phosphate; Chitin; ADP-glucose; CDP-glucose; UDP-D-galacturonate; D-Mannose 1-phosphate; N-Acetyl-D-mannosamine; alpha-D-Glucose 6-phosphate; Pectin; Chitosan; dTDP-glucose; UDP-L-arabinose; GDP-D-mannuronate; alpha-D-Galactose; L-Fucose; UDP-N-acetylmuramate; N-Acetyl-D-galactosamine; UDP-N-acetyl-D-mannosamine; UDP-apiose; Chitobiose; D-Galactosamine; GDP-L-galactose; 1,4-beta-D-Xylan; Arabinan; N-Acetylmuramate; L-Fucose 1-phosphate; UDP-alpha-D-galactofuranose; alpha-D-Xylose 1-phosphate; beta-L-Arabinose 1-phosphate; 1-Phospho-alpha-D-galacturonate; N-Acetyl-D-mannosamine 6-phosphate; N-Acetyl-alpha-D-glucosamine 1-phosphate; UDP-N-acetyl-3-(1-carboxyvinyl)-D-glucosamine; D-Glucuronate 1-phosphate; D-Glucosaminide; alpha-D-Glucosamine 1-phosphate; N-Acetyl-D-galactosamine 6-phosphate; D-Galactosamine 6-phosphate; UDP-6-sulfoquinovose; GDP-L-gulose; alpha-D-Arabinopyranose 1-phosphate; N-Acetylmuramic acid 6-phosphate; GDP-D-arabinopyranose; N-Acetyl-alpha-D-galactosamine 1-phosphate; UDP-L-arabinofuranose; 1,6-Anhydro-N-acetyl-beta-muramate; N-Acetylmuramic acid alpha-1-phosphate; alpha-D-Galactosamine 1-phosphate

Modules complete in this genome:
- UDP-Glc biosynthesis, Glc => UDP-Glc (M00549)
- UDP-Gal biosynthesis, Gal => UDP-Gal (M00554)
- UDP-GlcNAc biosynthesis, prokaryotes, Fru-6P => UDP-GlcNAc (M00909)
- UDP-MurNAc biosynthesis, Fru-6P => UDP-MurNAc (M00995)
- UDP-GlcA/GalA biosynthesis, UDP-Glc => UDP-GlcA => UDP-GalA (M00999)
- GDP-Man biosynthesis, Fru-6P => GDP-Man (M01000)

Related pathways:
- Glycolysis / Gluconeogenesis; Pentose and glucuronate interconversions; Fructose and mannose metabolism; Galactose metabolism; Ascorbate and aldarate metabolism; Starch and sucrose metabolism; Streptomycin biosynthesis; Polyketide sugar unit biosynthesis; Acarbose and validamycin biosynthesis; Lipopolysaccharide biosynthesis; Biosynthesis of various nucleotide sugars; Peptidoglycan biosynthesis
